A KEGG organism pathway
Organism: Thermacetogenium phaeum (Prokaryotes > Bacteria > Clostridia > Thermacetogenium)
Projected from a reference pathway through KEGG orthologs, so not all of it need apply to this organism.

## Reactions
Phosphatidate => CDP-diacylglycerol. CTP + Phosphatidate <=> Diphosphate + CDP-diacylglycerol (R01799, EC 2.7.7.41). Catalysed by phosphatidate cytidylyltransferase: cdsA (Tph_c11210).
sn-Glycerol 3-phosphate <=> Glycerone phosphate. sn-Glycerol 3-phosphate + NAD+ <=> Glycerone phosphate + NADH + H+ (R00842, EC 1.1.1.94). Catalysed by glycerol-3-phosphate dehydrogenase (NAD(P)+): gpsA (Tph_c15580).
1-Acyl-sn-glycerol 3-phosphate => Phosphatidate. Phosphatidate + CoA <=> 1-Acyl-sn-glycerol 3-phosphate + Acyl-CoA (R02241, EC 2.3.1.51). Catalysed by 1-acyl-sn-glycerol-3-phosphate acyltransferase: plsC (Tph_c15700).
2,3-Bis-(O-geranylgeranyl)-sn-glycerol 1-phosphate => 2,3-Bis-(O-phytanyl)-sn-glycerol 1-phosphate. 2,3-Bis-(O-phytanyl)-sn-glycerol 1-phosphate + 8 NAD+ <=> 2,3-Bis-(O-geranylgeranyl)-sn-glycerol 1-phosphate + 8 NADH + 8 H+ (R10325, EC 1.3.1.101). Catalysed by digeranylgeranylglycerophospholipid reductase: bchP (Tph_c09910).
2,3-Bis-(O-geranylgeranyl)-sn-glycerol 1-phosphate => 2,3-Bis-(O-phytanyl)-sn-glycerol 1-phosphate. 2,3-Bis-(O-phytanyl)-sn-glycerol 1-phosphate + 8 NADP+ <=> 2,3-Bis-(O-geranylgeranyl)-sn-glycerol 1-phosphate + 8 NADPH + 8 H+ (R10326, EC 1.3.1.101). Catalysed by digeranylgeranylglycerophospholipid reductase: bchP.
2,3-Bis-(O-geranylgeranyl)-sn-glycerol 1-phosphate => 2,3-Bis-(O-phytanyl)-sn-glycerol 1-phosphate. 2,3-Bis-(O-phytanyl)-sn-glycerol 1-phosphate + Acceptor <=> 2,3-Bis-(O-geranylgeranyl)-sn-glycerol 1-phosphate + Reduced acceptor (R10331, EC 1.3.7.11). Catalysed by digeranylgeranylglycerophospholipid reductase: bchP.
sn-Glycerol 3-phosphate <=> Glycerone phosphate. sn-Glycerol 3-phosphate + NADP+ <=> Glycerone phosphate + NADPH + H+ (R00844, EC 1.1.1.94). Catalysed by glycerol-3-phosphate dehydrogenase (NAD(P)+): gpsA.
sn-Glycerol 3-phosphate => 1-Acyl-sn-glycerol 3-phosphate. Acyl phosphate + sn-Glycerol 3-phosphate <=> 1-Acyl-sn-glycerol 3-phosphate + Orthophosphate (R12241, EC 2.3.1.275). Catalysed by acyl phosphate:glycerol-3-phosphate acyltransferase: plsY1 (Tph_c08030), plsY2 (Tph_c15590).
Ethanolamine <=> Acetaldehyde. Ethanolamine <=> Acetaldehyde + Ammonia (R00749, EC 4.3.1.7). Catalysed by ethanolamine ammonia-lyase large subunit: eutB (Tph_c06940); ethanolamine ammonia-lyase small subunit: eutC (Tph_c06950); ethanolamine utilization protein EutA: eutA (Tph_c06930).
CDP-diacylglycerol => Phosphatidylglycerophosphate. CDP-diacylglycerol + sn-Glycerol 3-phosphate <=> CMP + Phosphatidylglycerophosphate (R01801, EC 2.7.8.5). Catalysed by CDP-diacylglycerol---glycerol-3-phosphate 3-phosphatidyltransferase: Tph_c18300.

This pathway is Glycerophospholipid metabolism - Thermacetogenium phaeum.
KEGG pathway tpz00564
Class: Metabolism > Lipid metabolism
